Pathway: Streptomycin biosynthesis - Paraburkholderia sprentiae
KEGG pathway pspw00521
Organism: Paraburkholderia sprentiae (Prokaryotes > Bacteria > Betaproteobacteria > Paraburkholderia)
Genes are placed on KEGG's reference pathway by orthology. The organism may not use every step.
Class: Metabolism > Biosynthesis of other secondary metabolites

dTDP-L-Rha biosynthesis, Glc-1P => dTDP-L-Rha (module M00793, complete in this genome)
1) D-Glucose 1-phosphate => dTDP-glucose. dTTP + D-Glucose 1-phosphate <=> Diphosphate + dTDP-glucose (R02328, EC 2.7.7.24). Catalysed by glucose-1-phosphate thymidylyltransferase: rfbA (BJG93_09815).
2) dTDP-glucose => dTDP-4-oxo-6-deoxy-D-glucose. dTDP-glucose <=> dTDP-4-oxo-6-deoxy-D-glucose + H2O (R06513, EC 4.2.1.46). Catalysed by dTDP-glucose 4,6-dehydratase: rfbB (BJG93_09820).
3) dTDP-4-oxo-6-deoxy-D-glucose <=> dTDP-4-dehydro-beta-L-rhamnose (R06514, EC 5.1.3.13). Catalysed by dTDP-4-dehydrorhamnose 3,5-epimerase: rfbC (BJG93_09810), rfbC (BJG93_07400), rfbC (BJG93_34080).
4) dTDP-4-dehydro-beta-L-rhamnose => dTDP-L-rhamnose. dTDP-L-rhamnose + NADP+ <=> dTDP-4-dehydro-beta-L-rhamnose + NADPH + H+ (R02777, EC 1.1.1.133). Catalysed by dTDP-4-dehydrorhamnose reductase: BJG93_07655, rfbD (BJG93_09805).

Further reactions
- D-Glucose 1-phosphate <=> D-Glucose 6-phosphate (R08639, EC 5.4.2.2). Catalysed by phosphomannomutase / phosphoglucomutase: BJG93_09565.
- 1D-myo-Inositol 3-phosphate => myo-Inositol. 1D-myo-Inositol 3-phosphate + H2O <=> myo-Inositol + Orthophosphate (R01187, EC 3.1.3.25). Catalysed by myo-inositol-1(or 4)-monophosphatase: BJG93_03245.
- myo-Inositol => 2,4,6/3,5-Pentahydroxycyclohexanone. myo-Inositol + NAD+ <=> 2,4,6/3,5-Pentahydroxycyclohexanone + NADH + H+ (R01183, EC 1.1.1.18). Catalysed by myo-inositol 2-dehydrogenase / D-chiro-inositol 1-dehydrogenase: iolG (BJG93_02130), BJG93_02135.
- D-Glucose => D-Glucose 6-phosphate. ATP + D-Glucose <=> ADP + D-Glucose 6-phosphate (R00299, EC 2.7.1.2). Catalysed by glucokinase: BJG93_09030.

Modules complete in this genome
- dTDP-L-Rha biosynthesis, Glc-1P => dTDP-L-Rha (M00793)
